Organism: Amborella trichopoda
Source: MapMan bin assignment (PLAZA 5.0)

Component PIROGI (1):
ATR0787G096

Component NAP1 (1):
ATR0752G031

Component BRK1 (1):
ATR0800G005

Component (2):
ATR0594G045, ATR0602G144

Component ABIL (3):
ATR0602G020, ATR0315G066, ATR1127G035

MapMan bin: Cytoskeleton organisation > microfilament network > actin polymerisation > SCAR/WAVE ARP2/3-activating complex
Identifier: 20.2.2.2
Parent bin: Cytoskeleton organisation > microfilament network > actin polymerisation
Child terms with annotated genes: Cytoskeleton organisation > microfilament network > actin polymerisation > SCAR/WAVE ARP2/3-activating complex > component PIROGI (1); Cytoskeleton organisation > microfilament network > actin polymerisation > SCAR/WAVE ARP2/3-activating complex > component NAP1 (1); Cytoskeleton organisation > microfilament network > actin polymerisation > SCAR/WAVE ARP2/3-activating complex > component BRK1 (1); Cytoskeleton organisation > microfilament network > actin polymerisation > SCAR/WAVE ARP2/3-activating complex > component SCAR (2); Cytoskeleton organisation > microfilament network > actin polymerisation > SCAR/WAVE ARP2/3-activating complex > component ABIL (3)
